L-leucine biosynthesis in Agrococcus sediminis

Class: Amino-acid biosynthesis. Proteins placed by automatic annotation (unreviewed entries).

Sub-pathway: L-leucine from 3-methyl-2-oxobutanoate
Step 1 of 4: 2-isopropylmalate synthase (EC 2.3.3.13). Genes: leuA (FQ330_07270, A0A5M8QHM3)
  3-methyl-2-oxobutanoate + acetyl-CoA + H2O = (2S)-2-isopropylmalate + CoA + H(+) [RHEA:21524]
Step 2 of 4: 3-isopropylmalate dehydratase (EC 4.2.1.33). Genes: leuC (FQ330_07880, A0A5M8QCV5), leuD (FQ330_07885, A0A5M8QES2)
  (2R,3S)-3-isopropylmalate = (2S)-2-isopropylmalate [RHEA:32287]
Step 3 of 4: 3-isopropylmalate dehydrogenase (EC 1.1.1.85). Genes: leuB (FQ330_07670, A0A5M8QA54)
  (2R,3S)-3-isopropylmalate + NAD(+) = 4-methyl-2-oxopentanoate + CO2 + NADH [RHEA:32271]
Step 4 of 4: branched-chain-amino-acid transaminase (EC 2.6.1.42). Genes: FQ330_07675 (A0A5M8QDN3)
  L-leucine + 2-oxoglutarate = 4-methyl-2-oxopentanoate + L-glutamate [RHEA:18321]
  L-valine + 2-oxoglutarate = 3-methyl-2-oxobutanoate + L-glutamate [RHEA:24813]
  L-isoleucine + 2-oxoglutarate = (S)-3-methyl-2-oxopentanoate + L-glutamate [RHEA:24801]
